1-deoxy-D-xylulose 5-phosphate biosynthesis in Salinibacillus xinjiangensis

Class: Metabolic intermediate biosynthesis. Proteins placed by automatic annotation (unreviewed entries).

Sub-pathway: 1-deoxy-D-xylulose 5-phosphate from D-glyceraldehyde 3-phosphate and pyruvate
Step 1 of 1: 1-deoxy-D-xylulose-5-phosphate synthase (EC 2.2.1.7). Genes: dxs (GH754_09380, A0A6G1X6B1)
  D-glyceraldehyde 3-phosphate + pyruvate + H(+) = 1-deoxy-D-xylulose 5-phosphate + CO2 [RHEA:12605]
